Fruitfly-GEM: Beta-alanine metabolism
Organism: Drosophila melanogaster
11 reactions and 9 genes.

1. 3-hydroxyisobutyryl-CoA hydrolase, EC 3.1.2.4
   3-hydroxypropionyl-CoA + H2O → CoA + H+ + hydracrylate  (cytosol)
   Genes: Hibch
   Evidence: PMID 8824301

2. Beta-Aminopropion Aldehyde:NAD+ Oxidoreductase, Mitochondrial, EC 1.2.1.88
   3-amino-propanal + H2O + NAD+ → beta-alanine + 2 H+ + NADH  (mitochondria)
   Genes: Aldh

3. beta-alanine:2-oxoglutarate aminotransferase, EC 2.6.1.55, 2.6.1.19
   3-oxopropanoate + glutamate ⇌ AKG + beta-alanine  (mitochondria)
   Genes: Gabat
   Evidence: PMID 10447691, 23842, 3113494, 3132542, 4154214, 4719123, 7851425

4. spermidine:oxygen oxidoreductase (spermidine-forming), EC 1.5.3.17
   H2O + O2 + spermine → 3-amino-propanal + H2O2 + spermidine  (cytosol)
   Genes: CG8032

5. aldehyde dehydrogenase (NAD(+)) (3-amino-propanal), EC 1.2.1.3
   3-amino-propanal + H2O + NADP+ → beta-alanine + 2 H+ + NADPH  (cytosol)
   Genes: Aldh-III or Aldh or Aldh7A1

6. aldehyde dehydrogenase (NAD(+)) (3-amino-propanal), EC 1.2.1.3
   3-amino-propanal + H2O + NAD+ → beta-alanine + 2 H+ + NADH  (cytosol)
   Genes: Aldh-III or Aldh or Aldh7A1

7. spermidine:(acceptor) oxidoreductase
   H2O + O2 + spermidine → 1,3-diaminopropane + 4-aminobutanal + H2O2  (cytosol)

8. L-aspartate 1-carboxy-lyase (beta-alanine-forming), EC 4.1.1.11, 4.1.1.15
   aspartate + H+ → beta-alanine + CO2  (cytosol)
   Genes: Gad1
   Evidence: PMID 10411630, 12887686, 1516767, 2878977, 6387051, 6707648

9. 3-ureidopropanoate amidohydrolase, EC 3.5.1.6
   3-ureidopropionate + H+ + H2O → beta-alanine + CO2 + NH3  (cytosol)
   Genes: pyd3
   Evidence: PMID 10542323, 15638804, 3678231

10. 4-aminobutanal:NAD+ 1-oxidoreductase, EC 1.2.1.3, 1.2.1.19
   4-aminobutanal + H2O + NAD+ → 4-aminobutyrate + 2 H+ + NADH  (mitochondria)
   Genes: Aldh-III or Aldh or Aldh7A1
   Evidence: PMID 2925663, 8155713, 8269919, 8786138, 9417993

11. 3-Hydroxypropionyl-CoA hydro-lyase, EC 4.2.1.17
   acrylyl-CoA + H2O ⇌ 3-hydroxypropionyl-CoA  (mitochondria)
   Genes: Echs1
   Evidence: PMID 10671535